Organism: Gonapodya prolifera JEL478. Proteins placed by automatic annotation (unreviewed entries).

Sub-pathway: (S)-malate from isocitrate
Step 2 of 2: malate synthase (EC 2.3.3.9). Genes: M427DRAFT_102848 (A0A139A2R2)
  glyoxylate + acetyl-CoA + H2O = (S)-malate + CoA + H(+) [RHEA:18181]

Pathway: glyoxylate cycle (carbohydrate metabolism) in Gonapodya prolifera JEL478.
